Pyruvate metabolism in unclassified Clostridiales Family XIII. Incertae Sedis (metagenomic species pangenome msp_1053)
Subsystem of Gut microbiome atlas model msp_1053, a genome-scale metabolic model of unclassified Clostridiales Family XIII. Incertae Sedis (metagenomic species pangenome msp_1053). It holds 11 reactions.
The model file names no subsystems; reactions are grouped by the subsystem or pathway that their identifiers have in BiGG, VMH, KEGG or MetaCyc, so a group may be only a fragment of its pathway.

1. (S)-Malate:NADP+ oxidoreductase(oxaloacetate-decarboxylating), EC 1.1.1.38, 1.1.1.39, 1.1.1.40, 4.1.1.3
   NAD + L-Malate <-> NADH + CO2 + Pyruvate  (cytosol)

2. ATP:pyruvate,water phosphotransferase, EC 2.7.9.2
   H2O + ATP + Pyruvate -> Phosphate + AMP + Phosphoenolpyruvate + H+  (cytosol)

3. ATP:pyruvate,orthophosphate phosphotransferase, EC 2.7.9.1
   PPi + AMP + Phosphoenolpyruvate -> ATP + Phosphate + Pyruvate + H+  (cytosol)

4. Acetyl-CoA:formate C-acetyltransferase, EC 2.3.1.54
   CoA + Pyruvate -> Acetyl-CoA + Formate  (cytosol)

5. Acetyl-CoA hydrolase, EC 3.1.2.1
   H2O + Acetyl-CoA -> CoA + Acetate + H+  (cytosol)

6. (S)-Malate:NADP+ oxidoreductase(oxaloacetate-decarboxylating), EC 1.1.1.38, 1.1.1.39, 1.1.1.40, 4.1.1.3
   NADP + L-Malate <-> NADPH + CO2 + Pyruvate  (cytosol)

7. NTP:pyruvate O2-phosphotransferase, EC 2.7.1.40
   Phosphoenolpyruvate + NDP -> Pyruvate + NTP  (cytosol)

8. Oxaloacetate carboxy-lyase, EC 4.1.1.3
   Oxaloacetate + H+ -> CO2 + Pyruvate  (cytosol)

9. Acetyl adenylate:CoA ligase (AMP-forming), EC 6.2.1.1
   CoA + Acetyl adenylate -> AMP + Acetyl-CoA  (cytosol)

10. Acetate:CoA ligase (AMP-forming), EC 6.2.1.1
   PPi + Acetyl adenylate -> ATP + Acetate + H+  (cytosol)

11. S-(2-Hydroxyacyl)glutathione hydrolase, EC 3.1.2.6
   H2O + (R)-S-Lactoylglutathione -> GSH + H+ + D-Lactate  (cytosol)